Tricarboxylic acid cycle in Eikenella halliae

Class: Carbohydrate metabolism. Proteins placed by automatic annotation (unreviewed entries).

Sub-pathway: succinate from succinyl-CoA (ligase route)
Step 1 of 1: succinate--CoA ligase (ADP-forming) (EC 6.2.1.5); succinate--CoA ligase (GDP-forming) (EC 6.2.1.4). Genes: sucC (A7Q00_06310, A0A1B6VYV4), sucD (A7Q00_06305, A0A1B6VZ67)
  succinate + ATP + CoA = succinyl-CoA + ADP + phosphate [RHEA:17661]
  GTP + succinate + CoA = succinyl-CoA + GDP + phosphate [RHEA:22120]

Sub-pathway: fumarate from succinate (eukaryal route)
Step 1 of 1: succinate dehydrogenase (EC 1.3.5.1). Genes: A7Q00_05465 (A0A1B6VYU8)
  a quinone + succinate = fumarate + a quinol [RHEA:40523]

Sub-pathway: (S)-malate from fumarate
Step 1 of 1: fumarate hydratase (EC 4.2.1.2). Genes: fumC (A7Q00_01205, A0A1B6W1K7)
  (S)-malate = fumarate + H2O [RHEA:12460]

Not placed at a step:
Other members. Genes: A7Q00_05460 (A0A1B6VYV7)
